Alanine and Aspartate Metabolism in Marmoricola aequoreus NRRL B 24464
Subsystem of EMBL GEMs Marmoricola aequoreus NRRL B 24464, a genome-scale metabolic model of Marmoricola aequoreus NRRL B 24464. It holds 6 reactions and 8 genes.
The model file names no subsystems; reactions are grouped by the subsystem or pathway that their identifiers have in BiGG, VMH, KEGG or MetaCyc, so a group may be only a fragment of its pathway.

1. Alanine racemase, EC 5.1.1.1
   L-Alanine <-> D-Alanine  (cytosol)
   Genes: WP_036194356.1

2. D-Amino acid dehydrogenase, EC 1.4.99.1
   D-Alanine + FAD + H2O -> FADH2 + Ammonium + Pyruvate  (cytosol)
   Genes: WP_030483273.1

3. L-alanine transaminase, EC 2.6.1.2
   2-Oxoglutarate + L-Alanine <-> L-Glutamate + Pyruvate  (cytosol)
   Genes: WP_030483645.1

4. Aspartate transaminase, EC 2.6.1.1
   2-Oxoglutarate + L-Aspartate <-> L-Glutamate + Oxaloacetate  (cytosol)
   Genes: WP_030483410.1 or WP_030483645.1 or WP_036194344.1

5. Asparagine synthase (glutamine-hydrolysing), EC 6.3.5.4
   L-Aspartate + ATP + L-Glutamine + H2O -> AMP + L-Asparagine + L-Glutamate + H+ + Diphosphate  (cytosol)
   Genes: WP_030485674.1 or WP_084597296.1

6. L-aspartate oxidase, EC 1.4.3.2
   L-Aspartate + H2O + O2 -> Hydrogen peroxide + Ammonium + Oxaloacetate  (cytosol)
   Genes: WP_051706110.1